Pathway: Biosynthesis of various antibiotics - Rathayibacter tanaceti
KEGG pathway rte00998
Organism: Rathayibacter tanaceti (Prokaryotes > Bacteria > Actinomycetota > Rathayibacter)
Derived from the reference map by orthology, which does not show that the pathway is active here.
Only part of this genome's gene assignments is listed here.
Class: Metabolism > Biosynthesis of other secondary metabolites

## Reactions
- O-Phospho-L-serine => N-[(2S)-2-Amino-2-carboxyethyl]-L-glutamate. O-Phospho-L-serine + L-Glutamate <=> N-[(2S)-2-Amino-2-carboxyethyl]-L-glutamate + Orthophosphate (R11705, EC 2.5.1.140). Catalysed by N-(2-amino-2-carboxyethyl)-L-glutamate synthase: sbnA (GSU10_11145).
